EMBL GEMs Photobacterium jeanii R 40508: Glutamate metabolism
Organism: Photobacterium jeanii R 40508
5 reactions and 11 genes.
The model file names no subsystems; reactions are grouped by the subsystem or pathway that their identifiers have in BiGG, VMH, KEGG or MetaCyc, so a group may be only a fragment of its pathway.

1. Glutaminase, EC 6.3.5.5
   L-Glutamine + H2O → L-Glutamate + Ammonium  (periplasm)
   Genes: WP_068331944.1

2. Glutamine synthetase, EC 6.3.1.2
   ATP + L-Glutamate + Ammonium → ADP + L-Glutamine + H+ + Phosphate  (cytosol)
   Genes: WP_068326198.1

3. Glutaminase, EC 6.3.5.5
   L-Glutamine + H2O → L-Glutamate + Ammonium  (cytosol)
   Genes: WP_068325835.1 or WP_068328606.1

4. Glutamate dehydrogenase  NAD, EC 1.4.1.4
   L-Glutamate + H2O + Nicotinamide adenine dinucleotide → 2-Oxoglutarate + H+ + Nicotinamide adenine dinucleotide - reduced + Ammonium  (cytosol)
   Genes: WP_068327573.1

5. Glutamate synthase (NADPH), EC 1.4.1.13
   2-Oxoglutarate + L-Glutamine + H+ + Nicotinamide adenine dinucleotide phosphate - reduced → 2 L-Glutamate + Nicotinamide adenine dinucleotide phosphate  (cytosol)
   Genes: (WP_068330957.1 and WP_068330958.1) or (WP_068330959.1 and WP_068330960.1) or (WP_068333161.1 and WP_068334838.1)

Genes: WP_068326198.1, WP_068327573.1, WP_068325835.1, WP_068328606.1, WP_068331944.1, WP_068330957.1, WP_068330958.1, WP_068330959.1, WP_068330960.1, WP_068333161.1, WP_068334838.1